Alternate Carbon Metabolism in Carboxydothermus pertinax Ug1
Subsystem of EMBL GEMs Carboxydothermus pertinax Ug1, a genome-scale metabolic model of Carboxydothermus pertinax Ug1. It holds 59 reactions and 47 genes.
The model file names no subsystems; reactions are grouped by the subsystem or pathway that their identifiers have in BiGG, VMH, KEGG or MetaCyc, so a group may be only a fragment of its pathway.

1. 3-hydroxycinnamate hydroxylase, EC 1.14.13.127
   3-hydroxycinnamic acid + H+ + Nicotinamide adenine dinucleotide - reduced + O2 => 2,3-dihydroxicinnamic acid + H2O + Nicotinamide adenine dinucleotide  (cytosol)

2. 2,3-dihydroxycinnamate 1,2-dioxygenase, EC 1.13.11.16
   2,3-dihydroxicinnamic acid + O2 => H+ + 2-hydroxy-6-ketononatrienedioate  (cytosol)

3. 2-hydroxy-6-ketononotrienedioate hydrolase, EC 3.7.1.14
   H2O + 2-hydroxy-6-ketononatrienedioate => Fumarate + H+ + 2-Oxopent-4-enoate  (cytosol)

4. 2-oxopent-4-enoate hydratase, EC 4.2.1.80
   H2O + 2-Oxopent-4-enoate => 4-Hydroxy-2-oxopentanoate  (cytosol)
   Genes: WP_075859442.1

5. 4-hydroxy-2-oxopentanoate aldolase, EC 4.1.3.39
   4-Hydroxy-2-oxopentanoate => Acetaldehyde + Pyruvate  (cytosol)
   Genes: WP_075859440.1

6. Acetaldehyde:ferredoxin oxidoreductase
   Acetaldehyde + H2O + Ferredoxin (oxidized form 4:2) => Acetate + 3 H+ + Ferredoxin (reduced form 4:2)  (cytosol)
   Genes: WP_075859377.1

7. Butyraldehyde:ferredoxin oxidoreductase
   Butanal + H2O + Ferredoxin (oxidized form 4:2) <=> Butyrate (n-C4:0) + 3 H+ + Ferredoxin (reduced form 4:2)  (cytosol)
   Genes: WP_075859377.1

8. Pyruvate synthase
   2-Oxobutanoate + Coenzyme A + Ferredoxin (oxidized form 4:2) <=> CO2 + H+ + Propanoyl-CoA + Ferredoxin (reduced form 4:2)  (cytosol)
   Genes: WP_075858719.1 and WP_075858720.1 and WP_075858721.1 and WP_075858722.1

9. 4-methyl-2-oxopentaoate dehydrogenase (ferredoxin)
   4-Methyl-2-oxopentanoate + Coenzyme A + Ferredoxin (oxidized form 4:2) <=> CO2 + H+ + Isovaleryl-CoA + Ferredoxin (reduced form 4:2)  (cytosol)
   Genes: WP_075858719.1 and WP_075858720.1 and WP_075858721.1 and WP_075858722.1

10. 3-methyl-2-oxobutanoate dehydrogenase (ferredoxin)
   3-Methyl-2-oxobutanoate + Coenzyme A + Ferredoxin (oxidized form 4:2) <=> CO2 + H+ + Isobutyryl-CoA + Ferredoxin (reduced form 4:2)  (cytosol)
   Genes: WP_075858719.1 and WP_075858720.1 and WP_075858721.1 and WP_075858722.1

11. 3-methyl-2-oxopentanoate dehydrogenase (ferredoxin)
   (S)-3-Methyl-2-oxopentanoate + Coenzyme A + Ferredoxin (oxidized form 4:2) <=> CO2 + H+ + 2-Methylbutanoyl-CoA + Ferredoxin (reduced form 4:2)  (cytosol)
   Genes: WP_075858719.1 and WP_075858720.1 and WP_075858721.1 and WP_075858722.1

12. 3-oxoacid CoA-transferase (Succinyl-CoA: 3-methylbutanoate)
   Succinyl-CoA + 3-Methylbutanoic acid <=> Succinate + Isovaleryl-CoA  (cytosol)
   Genes: WP_075860202.1

13. Phosphate acetyltransferase, EC 2.3.1.8
   Phosphate + Propanoyl-CoA => Coenzyme A + Propanoyl phosphate  (cytosol)
   Genes: WP_075860088.1

14. Propionate kinase, EC 2.7.2.15
   ADP + Propanoyl phosphate <=> ATP + Propionate (n-C3:0)  (cytosol)
   Genes: WP_075860087.1

15. Acetate-CoA ligase (ADP-forming), EC 6.2.1.13
   ATP + Coenzyme A + Propionate (n-C3:0) => ADP + Phosphate + Propanoyl-CoA  (cytosol)
   Genes: WP_075858411.1

16. Alcohol dehydrogenase (glycerol), EC 1.1.1.72
   D-Glyceraldehyde + H+ + Nicotinamide adenine dinucleotide - reduced <=> Glycerol + Nicotinamide adenine dinucleotide  (cytosol)
   Genes: WP_075859470.1

17. Glycerol kinase, EC 2.7.1.30
   ATP + Glycerol => ADP + Glycerol 3-phosphate + H+  (cytosol)
   Genes: WP_075858331.1

18. Glycerol-3-phosphate dehydrogenase (NADP), EC 1.1.1.94
   Glycerol 3-phosphate + Nicotinamide adenine dinucleotide phosphate <=> Dihydroxyacetone phosphate + H+ + Nicotinamide adenine dinucleotide phosphate - reduced  (cytosol)
   Genes: WP_075858781.1

19. Tagatose-bisphosphate aldolase, EC 4.1.2.40
   D-Tagatose 1,6-biphosphate <=> Dihydroxyacetone phosphate + Glyceraldehyde 3-phosphate  (cytosol)

20. Alcohol dehydrogenase (butanol), EC 1.1.1, 1.1.1.-
   Nicotinamide adenine dinucleotide + Butanol <=> Butanal + H+ + Nicotinamide adenine dinucleotide - reduced  (cytosol)
   Genes: WP_075859470.1

21. Allantoate amidohydrolase, EC 3.5.3.9
   Allantoate + 2 H+ + 2 H2O => CO2 + 2 Ammonium + (-)-Ureidoglycolate  (cytosol)

22. N-acetyl-D-mannosamine kinase, EC 2.7.1.60
   N-Acetyl-D-mannosamine + ATP => N-Acetyl-D-mannosamine 6-phosphate + ADP + H+  (cytosol)

23. N-acetylmannosamine 6-phosphate epimerase, EC 5.1.3.9
   N-Acetyl-D-mannosamine 6-phosphate <=> N-Acetyl-D-glucosamine 6-phosphate  (cytosol)

24. L-fucose isomerase, EC 5.3.1.3
   D Arabinose <=> D-Ribulose  (cytosol)
   Genes: WP_075860033.1

25. L-arabinose isomerase, EC 5.3.1.4
   L-Arabinose <=> L-Ribulose  (cytosol)

26. L-ribulokinase (L-ribulose), EC 2.7.1.16
   ATP + L-Ribulose => ADP + H+ + L-Ribulose 5-phosphate  (cytosol)

27. L-ribulose-phosphate 4-epimerase, EC 5.1.3.4
   L-Ribulose 5-phosphate <=> D-Xylulose 5-phosphate  (cytosol)
   Genes: WP_075860178.1

28. 3,5-cyclic-nucleotide phosphodiesterase
   H2O + Cyclic diguanosine monophosphate => H+ + 5-Phosphoguanylyl(3->5)guanosine  (cytosol)
   Genes: WP_075857920.1 or WP_075858769.1 or WP_075858829.1 or WP_075858866.1 or WP_075859343.1 or WP_075859968.1

29. 2,4-dihydroxyhept-2-ene-1,7-dioic acid aldolase, EC 4.1.2.52
   2,4-Dihydroxyhept-2-enedioate => Pyruvate + Succinic semialdehyde  (cytosol)

30. Deoxyribokinase, EC 2.7.1.15
   ATP + Deoxyribose => 2-Deoxy-D-ribose 5-phosphate + ADP + H+  (cytosol)
   Genes: WP_075859355.1

31. Deoxyribose-phosphate aldolase, EC 4.1.2.4
   2-Deoxy-D-ribose 5-phosphate => Acetaldehyde + Glyceraldehyde 3-phosphate  (cytosol)
   Genes: WP_075860175.1

32. Phosphopentomutase 2 (deoxyribose), EC 5.4.2.7
   2-Deoxy-D-ribose 1-phosphate <=> 2-Deoxy-D-ribose 5-phosphate  (cytosol)
   Genes: WP_075858822.1

33. Fructose-1-phosphate kinase, EC 2.7.1.56
   ATP + D-Fructose 1-phosphate => ADP + D-Fructose 1,6-bisphosphate + H+  (cytosol)
   Genes: WP_075858936.1

34. Glucosamine-6-phosphate deaminase, EC 3.5.99.6
   D-Glucosamine 6-phosphate + H2O => D-Fructose 6-phosphate + Ammonium  (cytosol)
   Genes: WP_075859756.1

35. Galactitol-1-phosphate dehydrogenase, EC 1.1.1.251, 1.1.1.
   Galactitol 1-phosphate + Nicotinamide adenine dinucleotide <=> H+ + Nicotinamide adenine dinucleotide - reduced + D-Tagatose 6-phosphate  (cytosol)

36. Phosphofructokinase, EC 2.7.1.56
   ATP + D-Tagatose 6-phosphate => ADP + H+ + D-Tagatose 1,6-biphosphate  (cytosol)
   Genes: WP_075858936.1 or WP_075859540.1

37. Hydroxypyruvate reductase (NADH), EC 1.1.1.81
   H+ + Hydroxypyruvate + Nicotinamide adenine dinucleotide - reduced => (R)-Glycerate + Nicotinamide adenine dinucleotide  (cytosol)
   Genes: WP_075858559.1

38. Malate decarboxylating oxidoreductase (decarboxylating), EC 1.1.1.83
   D-Malate + Nicotinamide adenine dinucleotide => CO2 + Nicotinamide adenine dinucleotide - reduced + Pyruvate  (cytosol)

39. Maltodextrin phosphorylase (maltoheptaose), EC 2.4.1.1
   Maltoheptaose + Phosphate <=> D-Glucose 1-phosphate + Maltohexaose  (cytosol)

40. Maltodextrin phosphorylase (maltopentaose), EC 2.4.1.1
   Maltopentaose + Phosphate <=> D-Glucose 1-phosphate + Maltotetraose  (cytosol)

41. Maltodextrin phosphorylase (maltohexaose), EC 2.4.1.1
   Maltohexaose + Phosphate <=> D-Glucose 1-phosphate + Maltopentaose  (cytosol)

42. Phosphoglucomutase, EC 5.4.2.5
   D-Glucose 1-phosphate <=> D-Glucose 6-phosphate  (cytosol)
   Genes: WP_075858005.1 or WP_075858281.1 or WP_075858665.1

43. Alpha,alpha-trehalose-phosphate synthase (UDP-forming), EC 2.4.1.15
   D-Glucose 6-phosphate + UDPglucose => H+ + Alpha,alpha'-Trehalose 6-phosphate + UDP  (cytosol)
   Genes: WP_075858343.1

44. Trehalose-phosphatase, EC 3.1.3.12
   H2O + Alpha,alpha'-Trehalose 6-phosphate => Phosphate + Trehalose  (cytosol)
   Genes: WP_075858343.1 or WP_077177121.1

45. Alpha,alpha-trehalase, EC 3.2.1.28
   H2O + Trehalose => 2 D-Glucose  (cytosol)

46. Maltodextrin glucosidase (maltotetraose)
   H2O + Maltotetraose => D-Glucose + Maltotriose  (cytosol)

47. Maltodextrin glucosidase (maltotriose), EC 3.2.1.20
   H2O + Maltotriose => D-Glucose + Maltose  (cytosol)

48. Methylmalonyl-CoA mutase, EC 5.4.99.2
   Succinyl-CoA => (R)-Methylmalonyl-CoA  (cytosol)
   Genes: WP_075858895.1 and WP_077177248.1

49. Methylmalonyl-CoA epimerase, EC 5.1.99.1
   (R)-Methylmalonyl-CoA <=> (S)-Methylmalonyl-CoA  (cytosol)
   Genes: WP_075859462.1 or WP_077177156.1

50. Methylmalonyl-CoA decarboxylase, EC 4.1.1.9
   H+ + (S)-Methylmalonyl-CoA => CO2 + Propanoyl-CoA  (cytosol)

51. Phenylacetate-CoA ligase, EC 6.2.1.30
   ATP + Coenzyme A + Phenylacetic acid => AMP + Phenylacetyl-CoA + Diphosphate  (cytosol)
   Genes: WP_075858463.1 or WP_088775896.1

52. Phosphoglycolate phosphatase, EC 3.1.3.18
   2-Phosphoglycolate + H2O => Glycolate + Phosphate  (cytosol)
   Genes: WP_075860002.1

53. Glycolate oxidase
   Glycolate + Menaquinone 8 => Glyoxylate + Menaquinol 8  (cytosol)
   Genes: WP_075858500.1 and WP_077177142.1

54. Phosphomannomutase, EC 5.4.2.8
   D-Mannose 1-phosphate <=> D-Mannose 6-phosphate  (cytosol)
   Genes: WP_075858665.1 or WP_075860362.1

55. Propanediol dehydratase, EC 4.2.1.28
   (S)-Propane-1,2-diol => H2O + Propanal  (cytosol)

56. Propanal:ferredoxin oxidoreductase
   H2O + Propanal + Ferredoxin (oxidized form 4:2) => 3 H+ + Propionate (n-C3:0) + Ferredoxin (reduced form 4:2)  (cytosol)
   Genes: WP_075859377.1

57. Phosphopentomutase, EC 5.4.2, 5.4.2.2, 5.4.2.7
   Alpha-D-Ribose 1-phosphate <=> Alpha-D-Ribose 5-phosphate  (cytosol)
   Genes: WP_075858665.1 or WP_075858822.1

58. Ribokinase, EC 2.7.1.15
   ATP + D-Ribose => ADP + H+ + Alpha-D-Ribose 5-phosphate  (cytosol)
   Genes: WP_075859355.1

59. UDPglucose 4-epimerase, EC 5.1.3.2
   UDPglucose <=> UDPgalactose  (cytosol)
   Genes: WP_075859028.1 or WP_075859086.1 or WP_075860357.1

Genes: WP_075859377.1, WP_075858411.1, WP_075859470.1, WP_075860033.1, WP_075857920.1, WP_075858769.1, WP_075858829.1, WP_075858866.1, WP_075859343.1, WP_075859968.1, WP_075859355.1, WP_075860175.1, WP_075858936.1, WP_075858781.1, WP_075859756.1, WP_075858500.1, WP_077177142.1, WP_075858331.1, WP_075859440.1, WP_075858559.1, WP_075859462.1, WP_077177156.1, WP_075858895.1, WP_077177248.1, WP_075860202.1, WP_075859442.1, WP_075858463.1, WP_088775896.1, WP_075859540.1, WP_075860002.1, WP_075858005.1, WP_075858281.1, WP_075858665.1, WP_075860362.1, WP_075858719.1, WP_075858720.1, WP_075858721.1, WP_075858722.1, WP_075860087.1, WP_075858822.1, WP_075860088.1, WP_075860178.1, WP_075858343.1, WP_077177121.1, WP_075859028.1, WP_075859086.1, WP_075860357.1